LPS lipid A biosynthesis in Polynucleobacter arcticus

Class: Bacterial outer membrane biogenesis. Proteins placed by automatic annotation (unreviewed entries).

Member: glucosamine-1-phosphate N-acetyltransferase (EC 2.3.1.157); UDP-N-acetylglucosamine diphosphorylase (EC 2.7.7.23). Genes: glmU (DN92_10165, A0A6M9PLW1)
  alpha-D-glucosamine 1-phosphate + acetyl-CoA = N-acetyl-alpha-D-glucosamine 1-phosphate + CoA + H(+) [RHEA:13725]
  N-acetyl-alpha-D-glucosamine 1-phosphate + UTP + H(+) = UDP-N-acetyl-alpha-D-glucosamine + diphosphate [RHEA:13509]
Member: UDP-3-O-(3-hydroxymyristoyl)glucosamine N-acyltransferase (EC 2.3.1.191). Genes: lpxD (DN92_07280, A0A6M9PSE8)
  a UDP-3-O-[(3R)-3-hydroxyacyl]-alpha-D-glucosamine + a (3R)-hydroxyacyl-[ACP] = a UDP-2-N,3-O-bis[(3R)-3-hydroxyacyl]-alpha-D-glucosamine + holo-[ACP] + H(+) [RHEA:53836]
Member: lipid-A-disaccharide synthase (EC 2.4.1.182). Genes: lpxB (DN92_07265, A0A6M9PMG3)
  a lipid X + a UDP-2-N,3-O-bis[(3R)-3-hydroxyacyl]-alpha-D-glucosamine = a lipid A disaccharide + UDP + H(+) [RHEA:67828]
